N(7)-methylguanine-tRNA biosynthesis in Intestinirhabdus alba

Class: tRNA modification. Proteins placed by automatic annotation (unreviewed entries).

Member: tRNA (guanine(46)-N(7))-methyltransferase (EC 2.1.1.33). Genes: trmB (GJV78_18175, A0A6L6IRX7)
  guanosine(46) in tRNA + S-adenosyl-L-methionine = N(7)-methylguanosine(46) in tRNA + S-adenosyl-L-homocysteine [RHEA:42708]
